Homologous recombination - Roseiflexus sp. RS-1
KEGG pathway rrs03440
Organism: Roseiflexus sp. RS-1 (Prokaryotes > Bacteria > Chloroflexota > Roseiflexus)
Projected from a reference pathway through KEGG orthologs, so not all of it need apply to this organism.
Class: Genetic Information Processing > Replication and repair

Genes:
- RoseRS_2008: single-stranded-DNA-specific exonuclease RecJ [K07462; EC 3.1.-.-]
- RoseRS_3401: single-strand binding protein [K03111]
- RoseRS_0828: single-strand binding protein [K03111]
- RoseRS_1771: single-strand binding protein [K03111]
- RoseRS_2436: DNA replication and repair protein RecF [K03629]
- RoseRS_1301: DNA repair protein RecO [K03584]
- RoseRS_1533: recombination protein RecR [K06187]
- RoseRS_3118: recA protein [K03553]
- RoseRS_3415: DNA polymerase I [K02335; EC 2.7.7.7]
- RoseRS_3772: Holliday junction DNA helicase subunit RuvA [K03550]
- RoseRS_2425: Holliday junction DNA helicase RuvB [K03551; EC 5.6.2.4]
- RoseRS_4363: crossover junction endodeoxyribonuclease RuvC [K01159; EC 3.1.21.10]
- RoseRS_3518: ATP-dependent DNA helicase RecG [K03655; EC 5.6.2.4]
- RoseRS_2125: putative transcriptional regulator [K03655; EC 5.6.2.4]
- RoseRS_1735: putative transcriptional regulator [K03655; EC 5.6.2.4]
- RoseRS_0091: DNA polymerase III, alpha subunit [K02337; EC 2.7.7.7]
- RoseRS_4406: DNA polymerase III, beta subunit [K02338; EC 2.7.7.7]
- RoseRS_1535: DNA polymerase III, subunits gamma and tau [K02343; EC 2.7.7.7]
- RoseRS_3075: DNA polymerase III, delta subunit [K02340; EC 2.7.7.7]
- RoseRS_3588: DNA polymerase III, delta prime subunit [K02341; EC 2.7.7.7]
- RoseRS_1899: DNA polymerase III, epsilon subunit [K02342; EC 2.7.7.7]
- RoseRS_2006: DNA polymerase III, epsilon subunit [K02342; EC 2.7.7.7]
- RoseRS_1240: primosomal protein N' [K04066; EC 5.6.2.4]
